AMP biosynthesis via salvage pathway in Oryza sativa Indica Group

Class: Purine metabolism. Proteins placed by automatic annotation (unreviewed entries).

Sub-pathway: AMP from adenine
Step 1 of 1: adenine phosphoribosyltransferase (EC 2.4.2.7). Genes: OsI_16544 (A2XVA4), OsI_38931 (A2ZM75), OsI_38949 (A2ZM96), OsI_08056 (B8AFF1), OsI_26014 (B8B626), Q84P57
  AMP + diphosphate = 5-phospho-alpha-D-ribose 1-diphosphate + adenine [RHEA:16609]

Sub-pathway: AMP from adenosine
Step 1 of 1: adenosine kinase (EC 2.7.1.20). Genes: OsI_08139 (A2X7E9), A6MZU9, OsI_16657 (B8AS20)
  adenosine + ATP = AMP + ADP + H(+) [RHEA:20824]
